Vitamins and Cofactor Biosynthesis in Desulfatitalea tepidiphila S28bF
Subsystem of EMBL GEMs Desulfatitalea tepidiphila S28bF, a genome-scale metabolic model of Desulfatitalea tepidiphila S28bF. It holds 11 reactions and 9 genes.
The model file names no subsystems; reactions are grouped by the subsystem or pathway that their identifiers have in BiGG, VMH, KEGG or MetaCyc, so a group may be only a fragment of its pathway.

reaction | equation | compartment | EC | gene rule | PMID
Acyl Carrier Protein Synthase | Coenzyme A + H2O => 2 H+ + Pantetheine 4'-phosphate + Adenosine 3',5'-bisphosphate | cytosol | 3.6.1.- | WP_054030148.1 | -
Futalosine synthase | Chorismate + H+ + IMP + Phosphoenolpyruvate => CO2 + 2 Phosphate + Pyruvate + Futalosine | cytosol | - | WP_054031961.1 | -
Futalosine hydrolase | H2O + Futalosine => Hypoxanthine + De-hypoxanthine futalosine | cytosol | 3.2.2.26 | - | -
Dehypoxanthinylfutalosine cyclase | 2 S-Adenosyl-L-methionine + 2 Flavodoxin reduced + De-hypoxanthine futalosine => 2 5'-Deoxyadenosine + 2 Flavodoxin semi oxidized + 2 L-Methionine + Cyclic de-hypoxanthine futalosine | cytosol | - | WP_054031962.1 or WP_083453528.1 | -
1,4-dihydroxy-6-naphthoate synthase | Cyclic de-hypoxanthine futalosine => 1,4-Dihydroxy-2-naphthoate + D-Glyceraldehyde | cytosol | - | WP_054031968.1 | -
Hydroxymethylpyrimidine kinase (CTP) | 4-Amino-5-hydroxymethyl-2-methylpyrimidine + CTP => 4-Amino-2-methyl-5-phosphomethylpyrimidine + CDP + H+ | cytosol | - | WP_054032958.1 | -
Hydroxymethylpyrimidine kinase (UTP) | 4-Amino-5-hydroxymethyl-2-methylpyrimidine + UTP => 4-Amino-2-methyl-5-phosphomethylpyrimidine + H+ + UDP | cytosol | - | WP_054032958.1 | -
Hydroxymethylpyrimidine kinase (GTP) | 4-Amino-5-hydroxymethyl-2-methylpyrimidine + GTP => 4-Amino-2-methyl-5-phosphomethylpyrimidine + GDP + H+ | cytosol | - | WP_054032958.1 | -
2C-methyl-D-erythritol 2,4 cyclodiphosphate dehydratase | 2-C-methyl-D-erythritol 2,4-cyclodiphosphate + H+ + Ferredoxin (reduced form 4:2) => 1-hydroxy-2-methyl-2-(E)-butenyl 4-diphosphate + H2O + Ferredoxin (oxidized form 4:2) | cytosol | - | WP_054029237.1 | -
5,10-methylenetetrahydrofolate reductase (FADH2) | Flavin adenine dinucleotide reduced + H+ + 5,10-Methylenetetrahydrofolate => 5-Methyltetrahydrofolate + Flavin adenine dinucleotide oxidized | cytosol | 1.7.99.5 | WP_054030350.1 | -
Phosphopantothenate-cysteine ligase | D-4'-Phosphopantothenate + CTP + L-Cysteine => N-((R)-4-Phosphopantothenoyl)-L-cysteine + CDP + H+ + Phosphate | cytosol | 6.3.2.5 | WP_054030371.1 | -